A KEGG organism pathway
Organism: Sulfuriferula plumbiphila (Prokaryotes > Bacteria > Betaproteobacteria > Sulfuriferula)
Derived from the reference map by orthology, which does not show that the pathway is active here.

## Genes
secY (SFPGR_07350): protein translocase subunit SecY [K03076]
secE (SFPGR_07020): protein translocase subunit SecE [K03073]
secG (SFPGR_14010): preprotein translocase subunit SecG [K03075]
secD (SFPGR_27490): protein translocase subunit SecD [K03072]
secF (SFPGR_27500): protein-export membrane protein SecF [K03074]
yajC (SFPGR_27480): preprotein translocase subunit YajC [K03210]
yidC (SFPGR_34960): membrane protein insertase YidC [K03217]
secA (SFPGR_31830): protein translocase subunit SecA [K03070; EC 7.4.2.8]
secB (SFPGR_30200): protein-export protein SecB [K03071]
ffh (SFPGR_06650): signal recognition particle protein [K03106; EC 3.6.5.4]
SFPGR_03020: hypothetical protein [K03110]
tatE (SFPGR_11870): Sec-independent protein translocase protein TatA [K03116]
tatB (SFPGR_11880): Sec-independent protein translocase protein TatB [K03117]
tatC (SFPGR_11890): Sec-independent protein translocase protein TatC [K03118]
lepB (SFPGR_27620): signal peptidase I [K03100; EC 3.4.21.89]
lspA (SFPGR_11160): lipoprotein signal peptidase [K03101; EC 3.4.23.36]

This pathway is Protein export - Sulfuriferula plumbiphila.
KEGG pathway splb03060
Class: Genetic Information Processing > Folding, sorting and degradation

The protein export is the active transport of proteins from the cytoplasm to the exterior of the cell, or to the periplasmic compartment in Gram-negative bacteria. The sec dependent pathway is the general protein export system that transports newly synthesized proteins into or across the cell membrane. The translocation channel is formed from a conserved trimeric membrane protein complex, called the Sec61/SecY complex. The twin-arginine translocation (Tat) pathway is another protein transport system that transports folded proteins in bacteria, archaea, and chloroplasts. Many Tat systems comprise three functionally different membrane proteins, TatA, TatB, and TatC, but TatA and TatE seem to have overlapping functions, with TatA having by far the more important role.
